Synechococcus elongatus PCC 7942 = FACHB-805 UTEX 2434
======================================================

Carbohydrate-active enzymes of this genome, by CAZy family (locus or protein name [GenBank protein]).
Taxonomy ID: 1140
Lineage: cellular organisms; Bacteria; Bacillati; Cyanobacteriota/Melainabacteria group; Cyanobacteriota; Cyanophyceae; Synechococcales; Synechococcaceae; Synechococcus; Synechococcus elongatus
Glycoside Hydrolases (GH) in 14 proteins; GlycosylTransferases (GT) in 44 proteins; Carbohydrate Esterases (CE) in 2 proteins; Carbohydrate-Binding Modules (CBM) in 3 proteins

GH3
  QY054_01820 [WKW05935.1]
GH10
  QY054_07290 [WKW04397.1]
GH23
  QY054_11035 [WKW05109.1]
GH24
  QY054_03955 [WKW06338.1]
GH38
  QY054_08865 [WKW04696.1]
GH57
  QY054_09800 [WKW04874.1]
GH77
  QY054_05325 (MalQ) [WKW06600.1]
GH100
  QY054_02050 [WKW05981.1]
GH102
  QY054_02025 [WKW05976.1]
GH116
  QY054_04470 [WKW06438.1]
GH133
  QY054_08210 [WKW04572.1]
GHnc
  QY054_08205 [WKW04571.1]
GT1
  QY054_10540 [WKW05013.1]
GT2
  QY054_01385 [WKW05849.1]
  QY054_10505 [WKW05006.1]
  QY054_07280 [WKW04395.1]
  QY054_02405 [WKW06049.1]
  QY054_11160 [WKW05132.1]
  QY054_00770 [WKW05731.1]
  QY054_10780 [WKW05061.1]
  QY054_00270 [WKW05635.1]
  QY054_06120 [WKW06751.1]
  QY054_06265 [WKW06777.1]
  QY054_05645 [WKW06662.1]
GT2+GT4
  QY054_00255 [WKW05632.1]
GT4
  QY054_02985 [WKW06161.1]
  QY054_04235 [WKW06393.1]
  QY054_09950 [WKW04904.1]
  QY054_10510 [WKW05007.1]
  QY054_08465 [WKW04622.1]
  QY054_02005 [WKW05972.1]
  QY054_09860 [WKW04886.1]
  QY054_09790 [WKW04872.1]
  QY054_05160 [WKW06567.1]
  QY054_10495 [WKW05004.1]
  QY054_09865 [WKW04887.1]
GT5
  QY054_13030 (GlgA) [WKW05489.1]
GT8
  QY054_02715 [WKW06109.1]
  QY054_11900 [WKW05275.1]
GT9
  QY054_03545 [WKW06262.1]
GT19
  QY054_04885 (LpxB) [WKW06904.1]
GT26
  QY054_08605 [WKW04648.1]
GT28
  QY054_11995 (MurG) [WKW05291.1]
GT35
  QY054_01250 [WKW05822.1]
GT41
  QY054_00260 [WKW05633.1]
GT47
  QY054_00240 [WKW05629.1]
GT51
  QY054_04120 (fragment) [WKW06370.1]
  QY054_13310 [WKW05541.1]
  QY054_10360 [WKW06940.1]
GT119
  QY054_01660 [WKW05903.1]
  QY054_05750 (RodA) [WKW06681.1]
GT121
  QY054_01840 [WKW05939.1]
  QY054_00690 [WKW05715.1]
GTnc
  QY054_07175 [WKW04375.1]
  QY054_03510 [WKW06257.1]
CE9
  QY054_02275 (NagA) [WKW06023.1]
CE11
  QY054_04870 (LpxC) [WKW06513.1]
CBM48+GH13
  QY054_00430 (GlgX) [WKW05667.1]
  QY054_05655 (GlgB) [WKW06664.1]
CBM50+CBM50
  QY054_03110 [WKW06181.1]